Organism: Chloroflexus islandicus. Proteins placed by automatic annotation (unreviewed entries).

Sub-pathway: isocitrate from oxaloacetate
Step 1 of 2: citrate synthase (unknown stereospecificity) (EC 2.3.3.16); citrate (Si)-synthase (EC 2.3.3.1). Genes: A6A03_15780 (A0A178M9P8)
  oxaloacetate + acetyl-CoA + H2O = citrate + CoA + H(+) [RHEA:16845]
Step 2 of 2: aconitate hydratase (EC 4.2.1.3). Genes: acnA (A6A03_18280, A0A178M6Y6)
  citrate = D-threo-isocitrate [RHEA:10336]

Sub-pathway: succinate from succinyl-CoA (ligase route)
Step 1 of 1: succinate--CoA ligase (ADP-forming) (EC 6.2.1.5); succinate--CoA ligase (GDP-forming) (EC 6.2.1.4). Genes: sucC (A6A03_01500, A0A178MB34), sucD (A6A03_06895, A0A178MLR7)
  succinate + ATP + CoA = succinyl-CoA + ADP + phosphate [RHEA:17661]
  GTP + succinate + CoA = succinyl-CoA + GDP + phosphate [RHEA:22120]

Pathway: tricarboxylic acid cycle (carbohydrate metabolism) in Chloroflexus islandicus.
